Gut microbiome atlas model msp_1718: Propanoate metabolism
Organism: unclassified Blautia (metagenomic species pangenome msp_1718)
8 reactions.
The model file names no subsystems; reactions are grouped by the subsystem or pathway that their identifiers have in BiGG, VMH, KEGG or MetaCyc, so a group may be only a fragment of its pathway.

1. Malonyl-CoA:pyruvate carboxyltransferase, EC 2.1.3.1
   Pyruvate + Malonyl-CoA ⇌ Acetyl-CoA + Oxaloacetate  (cytosol)

2. Glycerone-phosphate phospho-lyase, EC 4.2.3.3
   Glycerone-phosphate → Phosphate + H+ + 2-Oxopropanal  (cytosol)

3. Propane-1,2-diol hydro-lyase, EC 4.2.1.28
   1,2-Propanediol → H2O + Propanal  (cytosol)

4. Propane-1,3-diol:NAD+ 1-oxidoreductase, EC 1.1.1.202
   NADH + H+ + Propanal → NAD + Optal  (cytosol)

5. Acetyl-CoA:formate C-acetyltransferase, EC 2.3.1.54
   CoA + 2-Oxobutyrate → Formate + Propionyl-CoA  (cytosol)

6. acetyl-CoA:phosphate acetyltransferase, EC 2.3.1.8
   Phosphate + H+ + Propionyl-CoA ⇌ CoA + Propionyl phosphate  (cytosol)

7. ATP:acetate phosphotransferase, EC 2.7.2.1, 2.7.2.15
   ADP + Propionyl phosphate → ATP + H+ + Propionate  (cytosol)

8. Propanoyl-CoA:(acceptor) 2,3-oxidoreductase, EC 1.3.99.3
   Propionyl-CoA + Electron-transferring flavoprotein ⇌ Acrylyl-CoA + Reduced electron-transferring flavoprotein  (cytosol)